Purine metabolism - Xanthomonas sacchari
KEGG pathway xsa00230
Organism: Xanthomonas sacchari (Prokaryotes > Bacteria > other Gammaproteobacteria > Xanthomonas)
The steps and any description are KEGG's general ones. This genome's genes are matched to them by orthology.
Class: Metabolism > Nucleotide metabolism

Adenine ribonucleotide degradation, AMP => Urate (module M00958, complete in this genome):
1. AMP => IMP. Reaction R00181. No gene is listed for this step.
2. IMP => Inosine. IMP + H2O <=> Inosine + Orthophosphate (R01126, EC 3.1.3.5). Catalysed by 5'-nucleotidase: SB85_03345; 5'/3'-nucleotidase: SB85_19925.
3. From the substrate of step 1: AMP => Adenosine. AMP + H2O <=> Adenosine + Orthophosphate (R00183, EC 3.1.3.5). Catalysed by 5'-nucleotidase: SB85_03345; 5'/3'-nucleotidase: SB85_19925.
4. Adenosine => Inosine. Adenosine + H2O <=> Inosine + Ammonia (R01560, EC 3.5.4.4). Catalysed by purine-nucleoside/S-methyl-5'-thioadenosine phosphorylase / adenosine deaminase: SB85_00030.
5. Inosine <=> Hypoxanthine. Inosine + Orthophosphate <=> Hypoxanthine + alpha-D-Ribose 1-phosphate (R01863, EC 2.4.2.1). Catalysed by purine-nucleoside/S-methyl-5'-thioadenosine phosphorylase / adenosine deaminase: SB85_00030.
6. Hypoxanthine => Xanthine. Hypoxanthine + NAD+ + H2O <=> Xanthine + NADH + H+ (R01768, EC 1.17.1.4). Catalysed by xanthine dehydrogenase YagR molybdenum-binding subunit: SB85_18880; xanthine dehydrogenase YagS FAD-binding subunit: SB85_18875; xanthine dehydrogenase YagT iron-sulfur-binding subunit: SB85_18870.
7. Xanthine => Urate. Xanthine + NAD+ + H2O <=> Urate + NADH + H+ (R02103, EC 1.17.1.4). Catalysed by xanthine dehydrogenase YagR molybdenum-binding subunit: SB85_18880; xanthine dehydrogenase YagS FAD-binding subunit: SB85_18875; xanthine dehydrogenase YagT iron-sulfur-binding subunit: SB85_18870.

Guanine ribonucleotide biosynthesis, IMP => GDP,GTP (module M00050, complete in this genome):
1. IMP => Xanthosine 5'-phosphate. IMP + NAD+ + H2O <=> Xanthosine 5'-phosphate + NADH + H+ (R01130, EC 1.1.1.205). Catalysed by IMP dehydrogenase: SB85_02780.
2. Xanthosine 5'-phosphate => GMP. ATP + Xanthosine 5'-phosphate + Ammonia <=> AMP + Diphosphate + GMP (R01230, EC 6.3.5.2). Catalysed by GMP synthase (glutamine-hydrolysing): guaA (SB85_02775), SB85_12130. Alternatively: ATP + Xanthosine 5'-phosphate + L-Glutamine + H2O <=> AMP + Diphosphate + GMP + L-Glutamate (R01231, EC 6.3.5.2). Catalysed by GMP synthase (glutamine-hydrolysing): guaA, SB85_12130.
3. GMP <=> GDP. ATP + GMP <=> ADP + GDP (R00332, EC 2.7.4.8). Catalysed by guanylate kinase: SB85_17650.
4. GDP <=> GTP. ATP + GDP <=> ADP + GTP (R00330, EC 2.7.4.6). Catalysed by nucleoside-diphosphate kinase: SB85_02850.

Adenine ribonucleotide biosynthesis, IMP => ADP,ATP (module M00049, complete in this genome):
1. IMP => N6-(1,2-Dicarboxyethyl)-AMP. GTP + IMP + L-Aspartate <=> GDP + Orthophosphate + N6-(1,2-Dicarboxyethyl)-AMP (R01135, EC 6.3.4.4). Catalysed by adenylosuccinate synthase: SB85_07280.
2. N6-(1,2-Dicarboxyethyl)-AMP => AMP. N6-(1,2-Dicarboxyethyl)-AMP <=> Fumarate + AMP (R01083, EC 4.3.2.2). Catalysed by adenylosuccinate lyase: SB85_03500.
3. AMP <=> ADP. ATP + AMP <=> 2 ADP (R00127, EC 2.7.4.3). Catalysed by adenylate kinase: SB85_17425.
4. ADP <=> ATP. ATP + NDP <=> ADP + Nucleoside triphosphate (R00331, EC 2.7.4.6). Catalysed by nucleoside-diphosphate kinase: SB85_02850.

Deoxyribonucleotide biosynthesis, ADP/GDP/CDP/UDP => dATP/dGTP/dCTP/dUTP (module M00053, complete in this genome):
1. ADP => dADP. dADP + Thioredoxin disulfide + H2O <=> Thioredoxin + ADP (R02017, EC 1.17.4.1). Catalysed by ribonucleoside-diphosphate reductase alpha chain: SB85_11630, SB85_15420; ribonucleoside-diphosphate reductase beta chain: SB85_11625.
2. dADP <=> dATP. ATP + dADP <=> ADP + dATP (R01137, EC 2.7.4.6). Catalysed by nucleoside-diphosphate kinase: SB85_02850.
3. New starting compound: GDP => dGDP. dGDP + Thioredoxin disulfide + H2O <=> GDP + Thioredoxin (R02019, EC 1.17.4.1). Catalysed by ribonucleoside-diphosphate reductase alpha chain: SB85_11630, SB85_15420; ribonucleoside-diphosphate reductase beta chain: SB85_11625.
4. dGDP <=> dGTP. ATP + dGDP <=> ADP + dGTP (R01857, EC 2.7.4.6). Catalysed by nucleoside-diphosphate kinase: SB85_02850.
5. New starting compound: CDP => dCDP. dCDP + Thioredoxin disulfide + H2O <=> Thioredoxin + CDP (R02024, EC 1.17.4.1). Catalysed by ribonucleoside-diphosphate reductase alpha chain: SB85_11630, SB85_15420; ribonucleoside-diphosphate reductase beta chain: SB85_11625.
6. dCDP => dCTP. ATP + dCDP <=> ADP + dCTP (R02326, EC 2.7.4.6). Catalysed by nucleoside-diphosphate kinase: SB85_02850.
7. New starting compound: UDP => dUDP. dUDP + Thioredoxin disulfide + H2O <=> Thioredoxin + UDP (R02018, EC 1.17.4.1). Catalysed by ribonucleoside-diphosphate reductase alpha chain: SB85_11630, SB85_15420; ribonucleoside-diphosphate reductase beta chain: SB85_11625.
8. dUDP => dUTP. ATP + dUDP <=> ADP + dUTP (R02331, EC 2.7.4.6). Catalysed by nucleoside-diphosphate kinase: SB85_02850.

De novo purine biosynthesis, PRPP + glutamine => IMP (module M00048, partly present):
1. 5-Phospho-alpha-D-ribose 1-diphosphate + L-Glutamine => 5-Phosphoribosylamine. 5-Phosphoribosylamine + Diphosphate + L-Glutamate <=> L-Glutamine + 5-Phospho-alpha-D-ribose 1-diphosphate + H2O (R01072, EC 2.4.2.14). Catalysed by amidophosphoribosyltransferase: SB85_07850.
2. 5-Phosphoribosylamine => 5'-Phosphoribosylglycinamide. Reaction R04144. No gene is listed for this step.
3. 5'-Phosphoribosylglycinamide => 5'-Phosphoribosyl-N-formylglycinamide. 10-Formyltetrahydrofolate + 5'-Phosphoribosylglycinamide <=> Tetrahydrofolate + 5'-Phosphoribosyl-N-formylglycinamide (R04325, EC 2.1.2.2). Catalysed by phosphoribosylglycinamide formyltransferase 1: SB85_19405. Alternatively: Formate + ATP + 5'-Phosphoribosylglycinamide <=> ADP + Orthophosphate + 5'-Phosphoribosyl-N-formylglycinamide (R06974, EC 6.3.1.21). Catalysed by phosphoribosylglycinamide formyltransferase 2: SB85_07015.
4. 5'-Phosphoribosyl-N-formylglycinamide => 2-(Formamido)-N1-(5'-phosphoribosyl)acetamidine. ATP + 5'-Phosphoribosyl-N-formylglycinamide + L-Glutamine + H2O <=> ADP + Orthophosphate + 2-(Formamido)-N1-(5'-phosphoribosyl)acetamidine + L-Glutamate (R04463, EC 6.3.5.3). Catalysed by phosphoribosylformylglycinamidine synthase: SB85_09470.
5. 2-(Formamido)-N1-(5'-phosphoribosyl)acetamidine => Aminoimidazole ribotide. ATP + 2-(Formamido)-N1-(5'-phosphoribosyl)acetamidine <=> ADP + Orthophosphate + Aminoimidazole ribotide (R04208, EC 6.3.3.1). Catalysed by phosphoribosylformylglycinamidine cyclo-ligase: SB85_19390.
6. Aminoimidazole ribotide => 5-Carboxyamino-1-(5-phospho-D-ribosyl)imidazole. ATP + Aminoimidazole ribotide + HCO3- <=> ADP + Orthophosphate + 5-Carboxyamino-1-(5-phospho-D-ribosyl)imidazole (R07404, EC 6.3.4.18). Catalysed by 5-(carboxyamino)imidazole ribonucleotide synthase: SB85_04480.
7. 5-Carboxyamino-1-(5-phospho-D-ribosyl)imidazole <=> 1-(5-Phospho-D-ribosyl)-5-amino-4-imidazolecarboxylate (R07405, EC 5.4.99.18). Catalysed by 5-(carboxyamino)imidazole ribonucleotide mutase: SB85_04485.
8. 1-(5-Phospho-D-ribosyl)-5-amino-4-imidazolecarboxylate <=> 1-(5'-Phosphoribosyl)-5-amino-4-(N-succinocarboxamide)-imidazole. ATP + 1-(5-Phospho-D-ribosyl)-5-amino-4-imidazolecarboxylate + L-Aspartate <=> ADP + Orthophosphate + 1-(5'-Phosphoribosyl)-5-amino-4-(N-succinocarboxamide)-imidazole (R04591, EC 6.3.2.6). Catalysed by phosphoribosylaminoimidazole-succinocarboxamide synthase: SB85_11230.
9. 1-(5'-Phosphoribosyl)-5-amino-4-(N-succinocarboxamide)-imidazole <=> 1-(5'-Phosphoribosyl)-5-amino-4-imidazolecarboxamide. 1-(5'-Phosphoribosyl)-5-amino-4-(N-succinocarboxamide)-imidazole <=> Fumarate + 1-(5'-Phosphoribosyl)-5-amino-4-imidazolecarboxamide (R04559, EC 4.3.2.2). Catalysed by adenylosuccinate lyase: SB85_03500.
10. 1-(5'-Phosphoribosyl)-5-amino-4-imidazolecarboxamide => 1-(5'-Phosphoribosyl)-5-formamido-4-imidazolecarboxamide. 10-Formyltetrahydrofolate + 1-(5'-Phosphoribosyl)-5-amino-4-imidazolecarboxamide <=> Tetrahydrofolate + 1-(5'-Phosphoribosyl)-5-formamido-4-imidazolecarboxamide (R04560, EC 2.1.2.3). Catalysed by phosphoribosylaminoimidazolecarboxamide formyltransferase / IMP cyclohydrolase: purH (SB85_10990).
11. 1-(5'-Phosphoribosyl)-5-formamido-4-imidazolecarboxamide <=> IMP. IMP + H2O <=> 1-(5'-Phosphoribosyl)-5-formamido-4-imidazolecarboxamide (R01127, EC 3.5.4.10). Catalysed by phosphoribosylaminoimidazolecarboxamide formyltransferase / IMP cyclohydrolase: purH.

Guanine ribonucleotide degradation, GMP => Urate (module M00959, partly present):
1. GMP => Guanosine. GMP + H2O <=> Guanosine + Orthophosphate (R01227, EC 3.1.3.5). Catalysed by 5'-nucleotidase: SB85_03345; 5'/3'-nucleotidase: SB85_19925.
2. Guanosine <=> Guanine. Guanosine + Orthophosphate <=> Guanine + alpha-D-Ribose 1-phosphate (R02147, EC 2.4.2.1). Catalysed by purine-nucleoside/S-methyl-5'-thioadenosine phosphorylase / adenosine deaminase: SB85_00030.
3. Guanine => Xanthine. Reaction R01676. No gene is listed for this step.
4. Xanthine => Urate. Reaction R02103 (SB85_18880, SB85_18875, SB85_18870), as in step 7 of module M00958.

Further reactions:
  D-Ribose 5-phosphate => 5-Phospho-alpha-D-ribose 1-diphosphate. ATP + D-Ribose 5-phosphate <=> AMP + 5-Phospho-alpha-D-ribose 1-diphosphate (R01049, EC 2.7.6.1). Catalysed by ribose-phosphate pyrophosphokinase: SB85_08320.
  1-(5'-Phosphoribosyl)-5-amino-4-imidazolecarboxamide <=> 5-Amino-4-imidazolecarboxyamide. 1-(5'-Phosphoribosyl)-5-amino-4-imidazolecarboxamide + Diphosphate <=> 5-Amino-4-imidazolecarboxyamide + 5-Phospho-alpha-D-ribose 1-diphosphate (R04378, EC 2.4.2.7). Catalysed by adenine phosphoribosyltransferase: SB85_03935.
  AMP => Adenine. AMP + H2O <=> Adenine + D-Ribose 5-phosphate (R00182, EC 3.2.2.4). Catalysed by pyrimidine/purine-5'-nucleotide nucleosidase: SB85_04445.
  Hypoxanthine => IMP. IMP + Diphosphate <=> Hypoxanthine + 5-Phospho-alpha-D-ribose 1-diphosphate (R01132, EC 2.4.2.8). Catalysed by hypoxanthine phosphoribosyltransferase: SB85_06505.
  dAMP <=> dADP. ATP + dAMP <=> ADP + dADP (R01547, EC 2.7.4.3). Catalysed by adenylate kinase: SB85_17425.
  dAMP <=> Deoxyadenosine. dAMP + H2O <=> Deoxyadenosine + Orthophosphate (R02088, EC 3.1.3.5). Catalysed by 5'-nucleotidase: SB85_03345; 5'/3'-nucleotidase: SB85_19925.
  AMP <=> Adenine. AMP + Diphosphate <=> Adenine + 5-Phospho-alpha-D-ribose 1-diphosphate (R00190, EC 2.4.2.7). Catalysed by adenine phosphoribosyltransferase: SB85_03935.
  Adenosine <=> AMP. ATP + Adenosine <=> ADP + AMP (R00185, EC 2.7.1.20). Catalysed by adenosine kinase: SB85_16630.
  Adenosine <=> Adenine. Adenosine + Orthophosphate <=> Adenine + alpha-D-Ribose 1-phosphate (R01561, EC 2.4.2.1). Catalysed by purine-nucleoside/S-methyl-5'-thioadenosine phosphorylase / adenosine deaminase: SB85_00030.
  Xanthine => Xanthosine 5'-phosphate. Xanthosine 5'-phosphate + Diphosphate <=> Xanthine + 5-Phospho-alpha-D-ribose 1-diphosphate (R02142, EC 2.4.2.8). Catalysed by hypoxanthine phosphoribosyltransferase: SB85_06505.
  Xanthosine 5'-phosphate => Xanthosine. Xanthosine 5'-phosphate + H2O <=> Xanthosine + Orthophosphate (R02719, EC 3.1.3.5). Catalysed by 5'-nucleotidase: SB85_03345; 5'/3'-nucleotidase: SB85_19925.
  P1,P4-Bis(5'-adenosyl)tetraphosphate => ADP. P1,P4-Bis(5'-adenosyl)tetraphosphate + H2O <=> 2 ADP (R00125, EC 3.6.1.41). Catalysed by bis(5'-nucleosyl)-tetraphosphatase (symmetrical): SB85_08720.
  ATP => AMP. ATP + H2O <=> AMP + Diphosphate (R00087, EC 3.6.1.9). Catalysed by nucleoside triphosphate diphosphatase: SB85_00750.
  Guanine => GMP. GMP + Diphosphate <=> Guanine + 5-Phospho-alpha-D-ribose 1-diphosphate (R01229, EC 2.4.2.8). Catalysed by hypoxanthine phosphoribosyltransferase: SB85_06505.
  dGTP => dGMP. dGTP + H2O <=> dGMP + Diphosphate (R01855, EC 3.6.1.-). Catalysed by XTP/dITP diphosphohydrolase: SB85_17580.
  dGMP <=> Deoxyguanosine. dGMP + H2O <=> Deoxyguanosine + Orthophosphate (R01968, EC 3.1.3.5). Catalysed by 5'-nucleotidase: SB85_03345; 5'/3'-nucleotidase: SB85_19925.
  dGMP <=> dGDP. ATP + dGMP <=> ADP + dGDP (R02090, EC 2.7.4.8). Catalysed by guanylate kinase: SB85_17650.
  N6-Succino-2-amino-2'-deoxyadenylate => dZMP. N6-Succino-2-amino-2'-deoxyadenylate <=> dZMP + Fumarate (R12851, EC 4.3.2.2). Catalysed by adenylosuccinate lyase: SB85_03500.
  dZMP => dZDP. dZMP + ATP <=> dZDP + ADP (R12852, EC 2.7.4.8). Catalysed by guanylate kinase: SB85_17650.
  dZDP => dZTP. dZDP + ATP <=> dZTP + ADP (R12853, EC 2.7.4.6). Catalysed by nucleoside-diphosphate kinase: SB85_02850.
  GTP => GMP. GTP + H2O <=> GMP + Diphosphate (R00426, EC 3.6.1.9). Catalysed by nucleoside triphosphate diphosphatase: SB85_00750.
  GTP => Guanosine 3'-diphosphate 5'-triphosphate. ATP + GTP <=> AMP + Guanosine 3'-diphosphate 5'-triphosphate (R00429, EC 2.7.6.5). Catalysed by GTP pyrophosphokinase: relA (SB85_00430); GTP diphosphokinase / guanosine-3',5'-bis(diphosphate) 3'-diphosphatase: SB85_17660.
  Guanosine 3'-diphosphate 5'-triphosphate <=> Guanosine 3',5'-bis(diphosphate). Guanosine 3'-diphosphate 5'-triphosphate + H2O <=> Guanosine 3',5'-bis(diphosphate) + Orthophosphate (R03409, EC 3.6.1.11, 3.6.1.40). Catalysed by exopolyphosphatase / guanosine-5'-triphosphate,3'-diphosphate pyrophosphatase: SB85_07810.
  Guanosine 3',5'-bis(diphosphate) <=> GDP. Guanosine 3',5'-bis(diphosphate) + H2O <=> GDP + Diphosphate (R00336, EC 3.1.7.2). Catalysed by GTP diphosphokinase / guanosine-3',5'-bis(diphosphate) 3'-diphosphatase: SB85_17660.
  IDP <=> ITP. ATP + IDP <=> ADP + ITP (R00722, EC 2.7.4.6). Catalysed by nucleoside-diphosphate kinase: SB85_02850.
  ITP => IMP. ITP + H2O <=> IMP + Diphosphate (R00720, EC 3.6.1.66). Catalysed by XTP/dITP diphosphohydrolase: SB85_17580; nucleoside triphosphate diphosphatase: SB85_00750.
  ADP-ribose => D-Ribose 5-phosphate. ADP-ribose + H2O <=> AMP + D-Ribose 5-phosphate (R01054, EC 3.6.1.13, 3.6.1.-). Catalysed by ADP-ribose diphosphatase: SB85_08490; ADP compounds hydrolase: SB85_00740.
  alpha-D-Ribose 1-phosphate <=> D-Ribose 5-phosphate (R01057, EC 5.4.2.2). Catalysed by phosphomannomutase / phosphoglucomutase: SB85_09625, SB85_14950.
  XTP => Xanthosine 5'-phosphate. XTP + H2O <=> Xanthosine 5'-phosphate + Diphosphate (R02720, EC 3.6.1.66). Catalysed by XTP/dITP diphosphohydrolase: SB85_17580.
  dIDP <=> dITP. ATP + dIDP <=> ADP + dITP (R03530, EC 2.7.4.6). Catalysed by nucleoside-diphosphate kinase: SB85_02850.
  dITP => 2'-Deoxyinosine 5'-phosphate. dITP + H2O <=> 2'-Deoxyinosine 5'-phosphate + Diphosphate (R03531, EC 3.6.1.66). Catalysed by XTP/dITP diphosphohydrolase: SB85_17580.
  3'-AMP => Adenosine. 3'-AMP + H2O <=> Adenosine + Orthophosphate (R01562, EC 3.1.3.6). Catalysed by 5'/3'-nucleotidase: SB85_19925.
  Guanosine 3'-phosphate => Guanosine. Guanosine 3'-phosphate + H2O <=> Guanosine + Orthophosphate (R02148, EC 3.1.3.6). Catalysed by 5'/3'-nucleotidase: SB85_19925.
  Sulfate => Adenylyl sulfate. ATP + Sulfate <=> Diphosphate + Adenylyl sulfate (R00529, EC 2.7.7.4). Catalysed by bifunctional enzyme CysN/CysC: SB85_18070; sulfate adenylyltransferase subunit 2: SB85_18065.
  Adenylyl sulfate => 3'-Phosphoadenylyl sulfate. ATP + Adenylyl sulfate <=> ADP + 3'-Phosphoadenylyl sulfate (R00509, EC 2.7.1.25). Catalysed by bifunctional enzyme CysN/CysC: SB85_18070.

Compounds on the reference map, across all species:
ATP; ADP; CO2; Ammonia; AMP; GDP; Glycine; DNA; GTP; RNA; Glyoxylate; 3'-Phosphoadenylyl sulfate; Adenosine 3',5'-bisphosphate; Sulfate; L-Glutamine; ITP; Urea; IDP; D-Ribose 5-phosphate; 5-Phospho-alpha-D-ribose 1-diphosphate; IMP; dATP; GMP; Adenine; Carbamoyl phosphate; dADP; Oxalate; Adenosine; Adenylyl sulfate; Guanine; Hypoxanthine; dGTP; HCO3-; Inosine; ADP-ribose; Deoxyguanosine; dAMP; dGDP; dGMP; Urate; Xanthine; Guanosine; Allantoate; Deoxyadenosine; 3',5'-Cyclic AMP; (S)-Ureidoglycolate; alpha-D-Ribose 1-phosphate; Xanthosine 5'-phosphate; XTP; Oxalureate; 3',5'-Cyclic GMP; Guanosine 3',5'-bis(diphosphate); P1,P4-Bis(5'-adenosyl)tetraphosphate; P1,P4-Bis(5'-guanosyl) tetraphosphate; dIDP; dITP; 3'-AMP; Oxamate; Xanthosine; (S)-Ureidoglycine; (R)(-)-Allantoin; (S)-Allantoin; 2',3'-Cyclic AMP; N-Formiminoglycine; 5-Phosphoribosylamine; Aminoimidazole ribotide; Adenosine tetraphosphate; Inosine 5'-tetraphosphate; N6-(1,2-Dicarboxyethyl)-AMP; 5'-Phosphoribosylglycinamide; 5-Amino-4-imidazolecarboxyamide; 5'-Phosphoribosyl-N-formylglycinamide; P1,P4-Bis(5'-xanthosyl) tetraphosphate; Guanosine 3'-diphosphate 5'-triphosphate; 2-(Formamido)-N1-(5'-phosphoribosyl)acetamidine; 1-(5'-Phosphoribosyl)-5-amino-4-imidazolecarboxamide; 1-(5'-Phosphoribosyl)-5-formamido-4-imidazolecarboxamide; 1-(5-Phospho-D-ribosyl)-5-amino-4-imidazolecarboxylate; 1-(5'-Phosphoribosyl)-5-amino-4-(N-succinocarboxamide)-imidazole; 5-Aminoimidazole; Deoxyinosine; Urate-3-ribonucleoside; 5-Ureido-4-imidazole carboxylate; 5-Amino-4-imidazole carboxylate; Acetyl adenylate; Guanosine 3'-phosphate; 2',3'-Cyclic GMP; Imidazolone; 2'-Deoxyinosine 5'-phosphate; P1,P3-Bis(5'-adenosyl) triphosphate; 5'-Benzoylphosphoadenosine; 5'-Butyrylphosphoinosine; 5-Hydroxyisourate; 5-Hydroxy-2-oxo-4-ureido-2,5-dihydro-1H-imidazole-5-carboxylate; 5-Carboxyamino-1-(5-phospho-D-ribosyl)imidazole; N6-Succino-2-amino-2'-deoxyadenylate; dZMP; dZDP; dZTP; 8-Hydroxyadenine; 2,8-Dihydroxyadenine

Modules complete in this genome:
  Adenine ribonucleotide biosynthesis, IMP => ADP,ATP (M00049)
  Guanine ribonucleotide biosynthesis, IMP => GDP,GTP (M00050)
  Deoxyribonucleotide biosynthesis, ADP/GDP/CDP/UDP => dATP/dGTP/dCTP/dUTP (M00053)
  PRPP biosynthesis, ribose-5P => PRPP (M00005)
  Adenine ribonucleotide degradation, AMP => Urate (M00958)

Related pathways:
  Pentose phosphate pathway; Arginine biosynthesis; Alanine, aspartate and glutamate metabolism; Glycine, serine and threonine metabolism; Histidine metabolism; Glyoxylate and dicarboxylate metabolism; Thiamine metabolism; Riboflavin metabolism; Folate biosynthesis
